Glycine, serine, alanine, and threonine metabolism in Lactobacillus salivarius GJ 24
Subsystem of AGORA2 Lactobacillus salivarius GJ 24, a genome-scale metabolic model of Lactobacillus salivarius GJ 24, version 2.01. It holds 12 reactions and 15 genes.
Reactions are grouped by the subsystem they have in other AGORA2 strains.

1. aspartate kinase, irreversible (ASPKi)
   L-aspartate + ATP => 4-Phospho-L-aspartate + ADP  (cytoplasm)
   Genes: 1041521.3.937.peg

2. aspartate-semialdehyde dehydrogenase (ASAD), EC 1.2.1.11
   L-Aspartate 4-semialdehyde + Nicotinamide adenine dinucleotide phosphate + hydrogenphosphate <=> 4-Phospho-L-aspartate + proton + Nicotinamide adenine dinucleotide phosphate - reduced  (cytoplasm)
   Genes: 1041521.3.1646_2.peg

3. choline dehydrogenase (CHOLD), EC 1.1.1.-, 1.1.1.1
   Choline + Nicotinamide adenine dinucleotide => betaine aldehyde + proton + Nicotinamide adenine dinucleotide - reduced  (cytoplasm)
   Genes: LSGJ_RS09245 or LSGJ_RS01570 or LSGJ_RS08865

4. glycine cleavage complex (GCCb), EC 2.1.2.10
   S-Aminomethyldihydrolipoylprotein + 5,6,7,8-Tetrahydrofolate => Dihydrolipolprotein + 5,10-Methylenetetrahydrofolate + Ammonium  (cytoplasm)
   Genes: LSGJ_RS06215 or WP_003707938.1

5. Glycine Hydroxymethyltransferase, Reversible (GHMT2r), EC 2.1.2.1
   L-serine + 5,6,7,8-Tetrahydrofolate <=> Glycine + Water + 5,10-Methylenetetrahydrofolate  (cytoplasm)
   Genes: 1041521.3.1086.peg

6. glycerate dehydrogenase (GLYD), EC 1.1.1.29
   proton + 3-hydroxypyruvate + Nicotinamide adenine dinucleotide - reduced <=> D-glycerate + Nicotinamide adenine dinucleotide  (cytoplasm)
   Genes: PTA89_RS05615 [WP_011476165.1]

7. homoserine dehydrogenase (NADH) (HSDx), EC 1.1.1.3
   L-homoserine + Nicotinamide adenine dinucleotide <=> L-Aspartate 4-semialdehyde + proton + Nicotinamide adenine dinucleotide - reduced  (cytoplasm)
   Genes: 1041521.3.467.peg

8. homoserine dehydrogenase (NADPH) (HSDy), EC 1.1.1.3
   L-homoserine + Nicotinamide adenine dinucleotide phosphate <=> L-Aspartate 4-semialdehyde + proton + Nicotinamide adenine dinucleotide phosphate - reduced  (cytoplasm)
   Genes: 1041521.3.467.peg

9. homoserine kinase (HSK), EC 2.7.1.39
   ATP + L-homoserine => ADP + proton + O-phosphonato-L-homoserine(2-)  (cytoplasm)
   Genes: 1041521.3.468_6.peg

10. Threonine Synthase (THRS), EC 4.2.3.1
   Water + O-phosphonato-L-homoserine(2-) => hydrogenphosphate + L-threonine  (cytoplasm)
   Genes: 1041521.3.465.peg

11. 3-Phospho-D-glycerateNAD+ 2-oxidoreductase (PGCDr), EC 1.1.1.95
   3-Phospho-D-glycerate + Nicotinamide adenine dinucleotide <=> 3-phosphonatooxypyruvate(3-) + proton + Nicotinamide adenine dinucleotide - reduced  (cytoplasm)
   Genes: 1041521.3.141.peg or 1041521.3.896.peg

12. Phosphoserine Transaminase (PSERT), EC 2.6.1.52
   3-phosphonatooxypyruvate(3-) + L-glutamate => 2-Oxoglutarate + O-Phospho-L-serine  (cytoplasm)
   Genes: 1041521.3.142_2.peg

Genes: 1041521.3.1646_2.peg, 1041521.3.937.peg, LSGJ_RS09245, LSGJ_RS01570, LSGJ_RS08865, LSGJ_RS06215, WP_003707938.1, 1041521.3.1086.peg, PTA89_RS05615, 1041521.3.467.peg, 1041521.3.468_6.peg, 1041521.3.141.peg, 1041521.3.896.peg, 1041521.3.142_2.peg, 1041521.3.465.peg